A KEGG organism pathway
Organism: Mycobacterium haemophilum (Prokaryotes > Bacteria > Actinomycetota > Mycobacterium)
Projected from a reference pathway through KEGG orthologs, so not all of it need apply to this organism.

## Reactions
L-Aspartate => 4-Phospho-L-aspartate. ATP + L-Aspartate <=> ADP + 4-Phospho-L-aspartate (R00480, EC 2.7.2.4). Catalysed by aspartate kinase: B586_03705.
Sulfate => Adenylyl sulfate. ATP + Sulfate <=> Diphosphate + Adenylyl sulfate (R00529, EC 2.7.7.4). Catalysed by bifunctional enzyme CysN/CysC: B586_08010; sulfate adenylyltransferase subunit 2: B586_08005.
Pyruvate + L-Aspartate 4-semialdehyde => (2S,4S)-4-Hydroxy-2,3,4,5-tetrahydrodipicolinate. L-Aspartate 4-semialdehyde + Pyruvate <=> (2S,4S)-4-Hydroxy-2,3,4,5-tetrahydrodipicolinate + H2O (R10147, EC 4.3.3.7). Catalysed by 4-hydroxy-tetrahydrodipicolinate synthase: B586_14795.
(2S,4S)-4-Hydroxy-2,3,4,5-tetrahydrodipicolinate => 2,3,4,5-Tetrahydrodipicolinate. 2,3,4,5-Tetrahydrodipicolinate + NAD+ + H2O <=> (2S,4S)-4-Hydroxy-2,3,4,5-tetrahydrodipicolinate + NADH + H+ (R04198, EC 1.17.1.8). Catalysed by 4-hydroxy-tetrahydrodipicolinate reductase: B586_14900.
(2S,4S)-4-Hydroxy-2,3,4,5-tetrahydrodipicolinate => 2,3,4,5-Tetrahydrodipicolinate. 2,3,4,5-Tetrahydrodipicolinate + NADP+ + H2O <=> (2S,4S)-4-Hydroxy-2,3,4,5-tetrahydrodipicolinate + NADPH + H+ (R04199, EC 1.17.1.8). Catalysed by 4-hydroxy-tetrahydrodipicolinate reductase: B586_14900.

## Other genes on the map
B586_03710: aspartate-semialdehyde dehydrogenase [K00133; EC 1.2.1.11]

## Compounds on the reference map, across all species
S-Adenosyl-L-methionine; Pyruvate; L-Aspartate; Sulfate; L-Arginine; L-Serine; L-Tyrosine; L-Threonine; Adenylyl sulfate; L-Aspartate 4-semialdehyde; Isonocardicin A; 3-(4-Hydroxyphenyl)pyruvate; Nocardicin E; Nocardicin A; 4-Phospho-L-aspartate; (S)-4-Hydroxymandelate; 4-Hydroxyphenylglyoxylate; 2,3,4,5-Tetrahydrodipicolinate; N-Acetyl-L-2-amino-6-oxopimelate; L-4-Hydroxyphenylglycine; SQ 26180; Nocardicin C; Isonocardicin C; Nocardicin G; (2S,4S)-4-Hydroxy-2,3,4,5-tetrahydrodipicolinate; C20911; C20912; C20913; C20914; C20915; C20916; Tabtoxin; Tabtoxinine-beta-lactam; Isotabtoxin; Tabtoxinine-delta-lactam; N1-Acetyl-tabtoxinine-beta-lactam; Sulfazecin; MM 42842; 3alpha-Hydroxy-3-aminoacylmonobactamic acid

Name of this pathway: Monobactam biosynthesis - Mycobacterium haemophilum
KEGG pathway mhad00261
Class: Metabolism > Biosynthesis of other secondary metabolites

Monobactams are beta-lactam antibiotics containing a monocyclic beta-lactam nucleus, which is structurally different from penicillin and cephalosporin core structures with another fused ring. This diagram shows biosynthesis of nocardicin A, a naturally occurring monobactam, via the pentapeptide formed by condensation of L-4-hydroxyphenylglycine (L-pHPG), L-arginine and L-serine. Other naturally occurring monobactams are also shown but the biosynthetic pathway is not yet fully characterized. Sulfazecin and other 3-aminomonobactamic acid derivatives are derived from serine or threonine, and tabtoxinine-beta-lactam is a phytotoxin. Aztreonam, a synthetic monobactam originally isolated as SQ 26,180 from Chromobacterium violaceum, is the first clinically used monobactam.

## Related pathways
Alanine, aspartate and glutamate metabolism; Glycine, serine and threonine metabolism; Lysine biosynthesis; Phenylalanine, tyrosine and tryptophan biosynthesis
